# Protein homeostasis > protein quality control > Hsp60 chaperone system > Hsp60-co-chaperone (Hsp10)

Organism: Brassica napus
Source: MapMan bin assignment (PLAZA 5.0)

Genes assigned to this bin (12):
- A04p33420
- A05p04790
- A06p11000
- A08p31770
- A09p41640
- A09p61670
- C04p05600
- C04p71170
- C05p13050
- C05p22310
- C08p16960
- C08p45250

Identifier: 19.1.7.3
Parent bin: Protein homeostasis > protein quality control > Hsp60 chaperone system
